Pathway: Mannose type O-glycan biosynthesis - Microbacterium paludicola
KEGG pathway mpal00515
Organism: Microbacterium paludicola (Prokaryotes > Bacteria > Actinomycetota > Microbacterium)
Projected from a reference pathway through KEGG orthologs, so not all of it need apply to this organism.
Class: Metabolism > Glycan biosynthesis and metabolism

[Reactions]
- Dolichyl phosphate D-mannose + [Protein]-L-serine => (Man)1 (Ser/Thr)1. Dolichyl phosphate D-mannose + [Protein]-L-serine <=> Dolichyl phosphate + G13027 (R07620, EC 2.4.1.109). Catalysed by dolichyl-phosphate-mannose-protein mannosyltransferase: BO218_01610.
